Organism: Acer truncatum
Source: MapMan bin assignment (PLAZA 5.0)

Genes assigned to this bin (1):
- Atru.chr11.2617

MapMan bin: Secondary metabolism > terpenoids > carotenoid biosynthesis > apocarotenoids > class-CCD1 carotenoid cleavage dioxygenase
Identifier: 9.1.6.3.1
Parent bin: Secondary metabolism > terpenoids > carotenoid biosynthesis > apocarotenoids
